S-adenosylmethioninamine biosynthesis in Rhodospira trueperi

Class: Amine and polyamine biosynthesis. Proteins placed by automatic annotation (unreviewed entries).

Sub-pathway: S-adenosylmethioninamine from S-adenosyl-L-methionine
Step 1 of 1: adenosylmethionine decarboxylase (EC 4.1.1.50). Genes: speH (SAMN05421720_10224, A0A1G6YK96)
  S-adenosyl-L-methionine + H(+) = S-adenosyl 3-(methylsulfanyl)propylamine + CO2 [RHEA:15981]
